Organism: Saccharomonospora glauca K62. Proteins placed by automatic annotation (unreviewed entries).

Member: glycine hydroxymethyltransferase (EC 2.1.2.1). Genes: glyA (SacglDRAFT_01454, I1D0A3)
  (6R)-5,10-methylene-5,6,7,8-tetrahydrofolate + glycine + H2O = (6S)-5,6,7,8-tetrahydrofolate + L-serine [RHEA:15481]
Member: methylenetetrahydrofolate reductase (NADH) (EC 1.5.1.54); methylenetetrahydrofolate reductase [NAD(P)H] (EC 1.5.1.20). Genes: SacglDRAFT_01293 (I1CZU9), SacglDRAFT_02154 (I1D281), SacglDRAFT_03069 (I1D4R1)
  (6S)-5-methyl-5,6,7,8-tetrahydrofolate + NAD(+) = (6R)-5,10-methylene-5,6,7,8-tetrahydrofolate + NADH + H(+) [RHEA:19821]
Member: formate--tetrahydrofolate ligase (EC 6.3.4.3). Genes: fhs (SacglDRAFT_02155, I1D282)
  (6S)-5,6,7,8-tetrahydrofolate + formate + ATP = (6R)-10-formyltetrahydrofolate + ADP + phosphate [RHEA:20221]
Member: methenyltetrahydrofolate cyclohydrolase (EC 3.5.4.9); methylenetetrahydrofolate dehydrogenase (NADP(+)) (EC 1.5.1.5). Genes: folD (SacglDRAFT_00564, I1CXU1)
  (6R)-5,10-methenyltetrahydrofolate + H2O = (6R)-10-formyltetrahydrofolate + H(+) [RHEA:23700]
  (6R)-5,10-methylene-5,6,7,8-tetrahydrofolate + NADP(+) = (6R)-5,10-methenyltetrahydrofolate + NADPH [RHEA:22812]

Pathway: tetrahydrofolate interconversion (one-carbon metabolism) in Saccharomonospora glauca K62.
